Glycolysis in Lentilitoribacter Alg239-R112

Genome GCF_900537175.1 (Alphaproteobacteria); 12 of 18 orthologous groups present.

- Glk, Glucokinase (COG0837; EC 2.7.1.2): G3W54_RS10035 (WP_162652922.1, 336 aa), G3W54_RS16135 (WP_162654295.1, 333 aa)
  D-glucose + ATP = D-glucose 6-phosphate + ADP + H(+)
- Pgi, Glucose-6-phosphate isomerase (COG0166; EC 5.3.1.9): G3W54_RS15875 (WP_162654245.1, 544 aa)
  alpha-D-glucose 6-phosphate = beta-D-fructose 6-phosphate
- RbsK, 6-phosphofructokinase, ribokinase family (COG0524; EC 2.7.1.11): G3W54_RS00030 (WP_162651118.1, 282 aa), G3W54_RS04455 (WP_162651922.1, 308 aa), G3W54_RS05220 (WP_162652054.1, 305 aa), G3W54_RS07195 (WP_162652408.1, 306 aa), G3W54_RS07775 (WP_162652514.1, 306 aa), G3W54_RS09320 (WP_162652791.1, 306 aa), G3W54_RS10125 (WP_162652939.1, 344 aa), G3W54_RS12200 (WP_197742824.1, 305 aa), G3W54_RS15135 (WP_244627950.1, 346 aa), G3W54_RS16955 (WP_162654501.1, 298 aa), G3W54_RS17345 (WP_162654566.1, 331 aa)
  beta-D-fructose 6-phosphate + ATP = beta-D-fructose 1,6-bisphosphate + ADP + H(+)
- Fba, Fructose bisphosphate aldolase, class II (COG0191; EC 4.1.2.13): G3W54_RS00035 (WP_162651119.1, 357 aa), G3W54_RS15125 (WP_162654108.1, 275 aa)
  beta-D-fructose 1,6-bisphosphate = D-glyceraldehyde 3-phosphate + dihydroxyacetone phosphate
- Fba1, Fructose bisphosphate aldolase, class I (COG3588; EC 4.1.2.13): G3W54_RS10855 (WP_162653068.1, 341 aa)
  beta-D-fructose 1,6-bisphosphate = D-glyceraldehyde 3-phosphate + dihydroxyacetone phosphate
- FbaB, Fructose bisphosphate aldolase, class IA (COG1830; EC 4.1.2.13): G3W54_RS10120 (WP_162652938.1, 333 aa)
  beta-D-fructose 1,6-bisphosphate = D-glyceraldehyde 3-phosphate + dihydroxyacetone phosphate
- TpiA, Triosephosphate isomerase (COG0149; EC 5.3.1.1): G3W54_RS10230 (WP_162652957.1, 256 aa), G3W54_RS13865 (WP_162653850.1, 255 aa)
  D-glyceraldehyde 3-phosphate = dihydroxyacetone phosphate
- GapA, Glyceraldehyde-3-phosphate dehydrogenase (COG0057; EC 1.2.1.12): G3W54_RS10840 (WP_162653065.1, 333 aa)
  D-glyceraldehyde 3-phosphate + phosphate + NAD(+) = (2R)-3-phospho-glyceroyl phosphate + NADH + H(+)
- Pgk, 3-phosphoglycerate kinase (COG0126; EC 2.7.2.3): G3W54_RS10845 (WP_162653066.1, 400 aa)
  (2R)-3-phosphoglycerate + ATP = (2R)-3-phospho-glyceroyl phosphate + ADP
- GpmA, Phosphoglycerate mutase, BPG-dependent (COG0588; EC 5.4.2.11): G3W54_RS16150 (WP_162654296.1, 211 aa)
  (2R)-2-phosphoglycerate = (2R)-3-phosphoglycerate
- Eno, Enolase (COG0148; EC 4.2.1.11): G3W54_RS13885 (WP_162653856.1, 424 aa)
  (2R)-2-phosphoglycerate = phosphoenolpyruvate + H2O
- PykF, Pyruvate kinase (COG0469; EC 2.7.1.40): G3W54_RS10955 (WP_162653086.1, 475 aa)
  pyruvate + ATP = phosphoenolpyruvate + ADP + H(+)
Not found in this genome: Hxk (COG5026), OxdD (COG2140), PfkA (COG0205), Pfk2 (COG4809), GpmI (COG0696), ApgM (COG3635)
